A KEGG organism pathway
Organism: Methylotuvimicrobium alcaliphilum (Prokaryotes > Bacteria > other Gammaproteobacteria > Methylotuvimicrobium)
Derived from the reference map by orthology, which does not show that the pathway is active here.

## Reaction sequence 1
(1) Acetyl-[acyl-carrier protein] + Malonyl-[acyl-carrier protein] => Acetoacetyl-[acp]. Acetyl-[acyl-carrier protein] + Malonyl-[acyl-carrier protein] <=> Acetoacetyl-[acp] + CO2 + Acyl-carrier protein (R04355, EC 2.3.1.179, 2.3.1.41). Catalysed by 3-oxoacyl-[acyl-carrier-protein] synthase I: fabB (MEALZ_2623), MEALZ_0262, MEALZ_1948; 3-oxoacyl-[acyl-carrier-protein] synthase II: fabF (MEALZ_2025), MEALZ_0265.
(2) Acetoacetyl-[acp] <=> (3R)-3-Hydroxybutanoyl-[acyl-carrier protein]. (3R)-3-Hydroxybutanoyl-[acyl-carrier protein] + NADP+ <=> Acetoacetyl-[acp] + NADPH + H+ (R04533, EC 1.1.1.100). Catalysed by 3-oxoacyl-[acyl-carrier protein] reductase: fabG (MEALZ_2027), fabG (MEALZ_0264).
(3) (3R)-3-Hydroxybutanoyl-[acyl-carrier protein] <=> But-2-enoyl-[acyl-carrier protein]. (3R)-3-Hydroxybutanoyl-[acyl-carrier protein] <=> But-2-enoyl-[acyl-carrier protein] + H2O (R04428, EC 4.2.1.59). Catalysed by 3-hydroxyacyl-[acyl-carrier protein] dehydratase / trans-2-decenoyl-[acyl-carrier protein] isomerase: fabA (MEALZ_2624); 3-hydroxyacyl-[acyl-carrier-protein] dehydratase: fabZ (MEALZ_3124).
(4) But-2-enoyl-[acyl-carrier protein] <=> Butyryl-[acp]. Butyryl-[acp] + NAD+ <=> But-2-enoyl-[acyl-carrier protein] + NADH + H+ (R04429, EC 1.3.1.9). Catalysed by enoyl-[acyl-carrier protein] reductase I: fabI (MEALZ_3043). Alternatively: Butyryl-[acp] + NADP+ <=> But-2-enoyl-[acyl-carrier protein] + NADPH + H+ (R04430, EC 1.3.1.10). Catalysed by enoyl-[acyl-carrier protein] reductase I: fabI.
(5) Butyryl-[acp] + Malonyl-[acyl-carrier protein] => 3-Oxohexanoyl-[acp]. Butyryl-[acp] + Malonyl-[acyl-carrier protein] <=> 3-Oxohexanoyl-[acp] + CO2 + Acyl-carrier protein (R04952, EC 2.3.1.179, 2.3.1.41). Catalysed by 3-oxoacyl-[acyl-carrier-protein] synthase I: fabB, MEALZ_0262, MEALZ_1948; 3-oxoacyl-[acyl-carrier-protein] synthase II: fabF, MEALZ_0265.
(6) 3-Oxohexanoyl-[acp] <=> (3R)-3-Hydroxyhexanoyl-[acyl-carrier protein]. (3R)-3-Hydroxyhexanoyl-[acyl-carrier protein] + NADP+ <=> 3-Oxohexanoyl-[acp] + NADPH + H+ (R04953, EC 1.1.1.100). Catalysed by 3-oxoacyl-[acyl-carrier protein] reductase: fabG.
(7) (3R)-3-Hydroxyhexanoyl-[acyl-carrier protein] <=> trans-Hex-2-enoyl-[acp]. (3R)-3-Hydroxyhexanoyl-[acyl-carrier protein] <=> trans-Hex-2-enoyl-[acp] + H2O (R04954, EC 4.2.1.59). Catalysed by 3-hydroxyacyl-[acyl-carrier protein] dehydratase / trans-2-decenoyl-[acyl-carrier protein] isomerase: fabA; 3-hydroxyacyl-[acyl-carrier-protein] dehydratase: fabZ.
(8) trans-Hex-2-enoyl-[acp] <=> Hexanoyl-[acp]. Hexanoyl-[acp] + NAD+ <=> trans-Hex-2-enoyl-[acp] + NADH + H+ (R04955, EC 1.3.1.9). Catalysed by enoyl-[acyl-carrier protein] reductase I: fabI. Alternatively: Hexanoyl-[acp] + NADP+ <=> trans-Hex-2-enoyl-[acp] + NADPH + H+ (R04956, EC 1.3.1.10). Catalysed by enoyl-[acyl-carrier protein] reductase I: fabI.
(9) Hexanoyl-[acp] + Malonyl-[acyl-carrier protein] => 3-Oxooctanoyl-[acp]. Hexanoyl-[acp] + Malonyl-[acyl-carrier protein] <=> 3-Oxooctanoyl-[acp] + CO2 + Acyl-carrier protein (R04957, EC 2.3.1.179, 2.3.1.41). Catalysed by 3-oxoacyl-[acyl-carrier-protein] synthase I: fabB, MEALZ_0262, MEALZ_1948; 3-oxoacyl-[acyl-carrier-protein] synthase II: fabF, MEALZ_0265.
(10) 3-Oxooctanoyl-[acp] <=> (3R)-3-Hydroxyoctanoyl-[acyl-carrier protein]. (3R)-3-Hydroxyoctanoyl-[acyl-carrier protein] + NADP+ <=> 3-Oxooctanoyl-[acp] + NADPH + H+ (R04536, EC 1.1.1.100). Catalysed by 3-oxoacyl-[acyl-carrier protein] reductase: fabG.
(11) (3R)-3-Hydroxyoctanoyl-[acyl-carrier protein] <=> trans-Oct-2-enoyl-[acp]. (3R)-3-Hydroxyoctanoyl-[acyl-carrier protein] <=> trans-Oct-2-enoyl-[acp] + H2O (R04537, EC 4.2.1.59). Catalysed by 3-hydroxyacyl-[acyl-carrier protein] dehydratase / trans-2-decenoyl-[acyl-carrier protein] isomerase: fabA; 3-hydroxyacyl-[acyl-carrier-protein] dehydratase: fabZ.
(12) trans-Oct-2-enoyl-[acp] <=> Octanoyl-[acp]. Octanoyl-[acp] + NAD+ <=> trans-Oct-2-enoyl-[acp] + NADH + H+ (R04958, EC 1.3.1.9). Catalysed by enoyl-[acyl-carrier protein] reductase I: fabI. Alternatively: Octanoyl-[acp] + NADP+ <=> trans-Oct-2-enoyl-[acp] + NADPH + H+ (R04959, EC 1.3.1.10). Catalysed by enoyl-[acyl-carrier protein] reductase I: fabI.
(13) Octanoyl-[acp] + Malonyl-[acyl-carrier protein] => 3-Oxodecanoyl-[acp]. Octanoyl-[acp] + Malonyl-[acyl-carrier protein] <=> 3-Oxodecanoyl-[acp] + CO2 + Acyl-carrier protein (R04960, EC 2.3.1.179, 2.3.1.41). Catalysed by 3-oxoacyl-[acyl-carrier-protein] synthase I: fabB, MEALZ_0262, MEALZ_1948; 3-oxoacyl-[acyl-carrier-protein] synthase II: fabF, MEALZ_0265.
(14) 3-Oxodecanoyl-[acp] <=> (3R)-3-Hydroxydecanoyl-[acyl-carrier protein]. (3R)-3-Hydroxydecanoyl-[acyl-carrier protein] + NADP+ <=> 3-Oxodecanoyl-[acp] + NADPH (R04534, EC 1.1.1.100). Catalysed by 3-oxoacyl-[acyl-carrier protein] reductase: fabG.
(15) (3R)-3-Hydroxydecanoyl-[acyl-carrier protein] <=> trans-Dec-2-enoyl-[acp]. (3R)-3-Hydroxydecanoyl-[acyl-carrier protein] <=> trans-Dec-2-enoyl-[acp] + H2O (R04535, EC 4.2.1.59). Catalysed by 3-hydroxyacyl-[acyl-carrier protein] dehydratase / trans-2-decenoyl-[acyl-carrier protein] isomerase: fabA; 3-hydroxyacyl-[acyl-carrier-protein] dehydratase: fabZ.
(16) trans-Dec-2-enoyl-[acp] <=> Decanoyl-[acp]. Decanoyl-[acp] + NAD+ <=> trans-Dec-2-enoyl-[acp] + NADH + H+ (R04961, EC 1.3.1.9). Catalysed by enoyl-[acyl-carrier protein] reductase I: fabI. Alternatively: Decanoyl-[acp] + NADP+ <=> trans-Dec-2-enoyl-[acp] + NADPH + H+ (R04962, EC 1.3.1.10). Catalysed by enoyl-[acyl-carrier protein] reductase I: fabI.
(17) Decanoyl-[acp] + Malonyl-[acyl-carrier protein] => 3-Oxododecanoyl-[acp]. Decanoyl-[acp] + Malonyl-[acyl-carrier protein] <=> 3-Oxododecanoyl-[acp] + CO2 + Acyl-carrier protein (R04963, EC 2.3.1.179, 2.3.1.41). Catalysed by 3-oxoacyl-[acyl-carrier-protein] synthase I: fabB, MEALZ_0262, MEALZ_1948; 3-oxoacyl-[acyl-carrier-protein] synthase II: fabF, MEALZ_0265.
(18) 3-Oxododecanoyl-[acp] <=> (3R)-3-Hydroxydodecanoyl-[acyl-carrier protein]. (3R)-3-Hydroxydodecanoyl-[acyl-carrier protein] + NADP+ <=> 3-Oxododecanoyl-[acp] + NADPH + H+ (R04964, EC 1.1.1.100). Catalysed by 3-oxoacyl-[acyl-carrier protein] reductase: fabG.
(19) (3R)-3-Hydroxydodecanoyl-[acyl-carrier protein] <=> trans-Dodec-2-enoyl-[acp]. (3R)-3-Hydroxydodecanoyl-[acyl-carrier protein] <=> trans-Dodec-2-enoyl-[acp] + H2O (R04965, EC 4.2.1.59). Catalysed by 3-hydroxyacyl-[acyl-carrier protein] dehydratase / trans-2-decenoyl-[acyl-carrier protein] isomerase: fabA; 3-hydroxyacyl-[acyl-carrier-protein] dehydratase: fabZ.
(20) trans-Dodec-2-enoyl-[acp] <=> Dodecanoyl-[acyl-carrier protein]. Dodecanoyl-[acyl-carrier protein] + NAD+ <=> trans-Dodec-2-enoyl-[acp] + NADH + H+ (R04724, EC 1.3.1.9). Catalysed by enoyl-[acyl-carrier protein] reductase I: fabI. Alternatively: Dodecanoyl-[acyl-carrier protein] + NADP+ <=> trans-Dodec-2-enoyl-[acp] + NADPH + H+ (R04725, EC 1.3.1.10). Catalysed by enoyl-[acyl-carrier protein] reductase I: fabI.
(21) Dodecanoyl-[acyl-carrier protein] + Malonyl-[acyl-carrier protein] => 3-Oxotetradecanoyl-[acp]. Dodecanoyl-[acyl-carrier protein] + Malonyl-[acyl-carrier protein] <=> 3-Oxotetradecanoyl-[acp] + CO2 + Acyl-carrier protein (R04726, EC 2.3.1.179, 2.3.1.41). Catalysed by 3-oxoacyl-[acyl-carrier-protein] synthase I: fabB, MEALZ_0262, MEALZ_1948; 3-oxoacyl-[acyl-carrier-protein] synthase II: fabF, MEALZ_0265.
(22) 3-Oxotetradecanoyl-[acp] <=> (3R)-3-Hydroxytetradecanoyl-[acyl-carrier protein]. (3R)-3-Hydroxytetradecanoyl-[acyl-carrier protein] + NADP+ <=> 3-Oxotetradecanoyl-[acp] + NADPH + H+ (R04566, EC 1.1.1.100). Catalysed by 3-oxoacyl-[acyl-carrier protein] reductase: fabG.
(23) (3R)-3-Hydroxytetradecanoyl-[acyl-carrier protein] <=> trans-Tetradec-2-enoyl-[acp]. (3R)-3-Hydroxytetradecanoyl-[acyl-carrier protein] <=> trans-Tetradec-2-enoyl-[acp] + H2O (R04568, EC 4.2.1.59). Catalysed by 3-hydroxyacyl-[acyl-carrier protein] dehydratase / trans-2-decenoyl-[acyl-carrier protein] isomerase: fabA; 3-hydroxyacyl-[acyl-carrier-protein] dehydratase: fabZ.
(24) trans-Tetradec-2-enoyl-[acp] <=> Tetradecanoyl-[acp]. Tetradecanoyl-[acp] + NAD+ <=> trans-Tetradec-2-enoyl-[acp] + NADH + H+ (R04966, EC 1.3.1.9). Catalysed by enoyl-[acyl-carrier protein] reductase I: fabI. Alternatively: Tetradecanoyl-[acp] + NADP+ <=> trans-Tetradec-2-enoyl-[acp] + NADPH + H+ (R04967, EC 1.3.1.10). Catalysed by enoyl-[acyl-carrier protein] reductase I: fabI.
(25) Tetradecanoyl-[acp] + Malonyl-[acyl-carrier protein] => 3-Oxohexadecanoyl-[acp]. Tetradecanoyl-[acp] + Malonyl-[acyl-carrier protein] <=> 3-Oxohexadecanoyl-[acp] + CO2 + Acyl-carrier protein (R04968, EC 2.3.1.179, 2.3.1.41). Catalysed by 3-oxoacyl-[acyl-carrier-protein] synthase I: fabB, MEALZ_0262, MEALZ_1948; 3-oxoacyl-[acyl-carrier-protein] synthase II: fabF, MEALZ_0265.
(26) 3-Oxohexadecanoyl-[acp] <=> (3R)-3-Hydroxypalmitoyl-[acyl-carrier protein]. (3R)-3-Hydroxypalmitoyl-[acyl-carrier protein] + NADP+ <=> 3-Oxohexadecanoyl-[acp] + NADPH + H+ (R04543, EC 1.1.1.100). Catalysed by 3-oxoacyl-[acyl-carrier protein] reductase: fabG.
(27) (3R)-3-Hydroxypalmitoyl-[acyl-carrier protein] <=> trans-Hexadec-2-enoyl-[acp]. (3R)-3-Hydroxypalmitoyl-[acyl-carrier protein] <=> trans-Hexadec-2-enoyl-[acp] + H2O (R04544, EC 4.2.1.59). Catalysed by 3-hydroxyacyl-[acyl-carrier protein] dehydratase / trans-2-decenoyl-[acyl-carrier protein] isomerase: fabA; 3-hydroxyacyl-[acyl-carrier-protein] dehydratase: fabZ.
(28) trans-Hexadec-2-enoyl-[acp] <=> Hexadecanoyl-[acp]. Hexadecanoyl-[acp] + NAD+ <=> trans-Hexadec-2-enoyl-[acp] + NADH + H+ (R04969, EC 1.3.1.9). Catalysed by enoyl-[acyl-carrier protein] reductase I: fabI. Alternatively: Hexadecanoyl-[acp] + NADP+ <=> trans-Hexadec-2-enoyl-[acp] + NADPH + H+ (R04970, EC 1.3.1.10). Catalysed by enoyl-[acyl-carrier protein] reductase I: fabI.

## Reaction sequence 2 (genes listed for only part of it)
(1) Acetyl-CoA <=> Malonyl-CoA. ATP + Acetyl-CoA + HCO3- <=> ADP + Orthophosphate + Malonyl-CoA (R00742, EC 6.4.1.2). Catalysed by acetyl-CoA carboxylase, biotin carboxylase subunit: accC (MEALZ_2298); acetyl-CoA carboxylase carboxyl transferase subunit alpha: accA (MEALZ_3462); acetyl-CoA carboxylase carboxyl transferase subunit beta: accD (MEALZ_1485); acetyl-CoA carboxylase biotin carboxyl carrier protein: accB (MEALZ_2297).
(2) Malonyl-CoA => Malonyl-[acyl-carrier protein]. Malonyl-CoA + Acyl-carrier protein <=> CoA + Malonyl-[acyl-carrier protein] (R01626, EC 2.3.1.39). Catalysed by [acyl-carrier-protein] S-malonyltransferase: fabD (MEALZ_2028).
(3) From the substrate of step 1: Acetyl-CoA => Acetyl-[acyl-carrier protein]. Reaction R01624. No gene is listed for this step.
(4) Acetyl-[acyl-carrier protein] + Malonyl-[acyl-carrier protein] => Acetoacetyl-[acp]. Reaction R04355 (fabB, MEALZ_0262, MEALZ_1948, fabF, MEALZ_0265), as in step 1 of reaction sequence 1.
* Alternative to steps 3-4: Acetyl-CoA + Malonyl-[acyl-carrier protein] => Acetoacetyl-[acp]. Acetyl-CoA + Malonyl-[acyl-carrier protein] <=> Acetoacetyl-[acp] + CoA + CO2 (R10707, EC 2.3.1.180). Catalysed by 3-oxoacyl-[acyl-carrier-protein] synthase III: fabH (MEALZ_2029).

## Further reactions
* Acyl-[acyl-carrier protein] + Malonyl-[acyl-carrier protein] => 3-Oxoacyl-[acyl-carrier protein]. Acyl-[acyl-carrier protein] + Malonyl-[acyl-carrier protein] <=> 3-Oxoacyl-[acyl-carrier protein] + CO2 + Acyl-carrier protein (R02768, EC 2.3.1.179, 2.3.1.41). Catalysed by 3-oxoacyl-[acyl-carrier-protein] synthase I: fabB, MEALZ_0262, MEALZ_1948; 3-oxoacyl-[acyl-carrier-protein] synthase II: fabF, MEALZ_0265.
* 3-Oxoacyl-[acyl-carrier protein] <=> (3R)-3-Hydroxyacyl-[acyl-carrier protein]. (3R)-3-Hydroxyacyl-[acyl-carrier protein] + NADP+ <=> 3-Oxoacyl-[acyl-carrier protein] + NADPH + H+ (R02767, EC 1.1.1.100). Catalysed by 3-oxoacyl-[acyl-carrier protein] reductase: fabG.
* (3R)-3-Hydroxyacyl-[acyl-carrier protein] <=> trans-2,3-Dehydroacyl-[acyl-carrier protein]. (3R)-3-Hydroxyacyl-[acyl-carrier protein] <=> trans-2,3-Dehydroacyl-[acyl-carrier protein] + H2O (R10208, EC 4.2.1.59). Catalysed by 3-hydroxyacyl-[acyl-carrier protein] dehydratase / trans-2-decenoyl-[acyl-carrier protein] isomerase: fabA; 3-hydroxyacyl-[acyl-carrier-protein] dehydratase: fabZ.
* trans-2,3-Dehydroacyl-[acyl-carrier protein] <=> Acyl-[acyl-carrier protein]. Acyl-[acyl-carrier protein] + NAD+ <=> trans-2,3-Dehydroacyl-[acyl-carrier protein] + NADH + H+ (R01403, EC 1.3.1.9). Catalysed by enoyl-[acyl-carrier protein] reductase I: fabI.
* trans-2,3-Dehydroacyl-[acyl-carrier protein] <=> Acyl-[acyl-carrier protein]. Acyl-[acyl-carrier protein] + NADP+ <=> trans-2,3-Dehydroacyl-[acyl-carrier protein] + NADPH + H+ (R01404, EC 1.3.1.10). Catalysed by enoyl-[acyl-carrier protein] reductase I: fabI.
* Hexadecanoyl-[acp] + Malonyl-[acyl-carrier protein] => 3-Oxostearoyl-[acp]. Hexadecanoyl-[acp] + Malonyl-[acyl-carrier protein] <=> 3-Oxostearoyl-[acp] + Acyl-carrier protein + CO2 (R07762, EC 2.3.1.179, 2.3.1.41). Catalysed by 3-oxoacyl-[acyl-carrier-protein] synthase I: fabB, MEALZ_0262, MEALZ_1948; 3-oxoacyl-[acyl-carrier-protein] synthase II: fabF, MEALZ_0265.
* 3-Oxostearoyl-[acp] <=> (3R)-3-Hydroxyoctadecanoyl-[acyl-carrier protein]. 3-Oxostearoyl-[acp] + NADPH + H+ <=> (3R)-3-Hydroxyoctadecanoyl-[acyl-carrier protein] + NADP+ (R07763, EC 1.1.1.100). Catalysed by 3-oxoacyl-[acyl-carrier protein] reductase: fabG.
* (3R)-3-Hydroxyoctadecanoyl-[acyl-carrier protein] <=> (2E)-Octadecenoyl-[acp]. (3R)-3-Hydroxyoctadecanoyl-[acyl-carrier protein] <=> (2E)-Octadecenoyl-[acp] + H2O (R07764, EC 2.3.1.-, 4.2.1.-). Catalysed by 3-hydroxyacyl-[acyl-carrier-protein] dehydratase: fabZ.
* (2E)-Octadecenoyl-[acp] <=> Octadecanoyl-[acyl-carrier protein]. (2E)-Octadecenoyl-[acp] + NADH + H+ <=> Octadecanoyl-[acyl-carrier protein] + NAD+ (R07765, EC 1.3.1.9). Catalysed by enoyl-[acyl-carrier protein] reductase I: fabI.
* trans-Dec-2-enoyl-[acp] <=> cis-Dec-3-enoyl-[acp] (R07639, EC 5.3.3.14). Catalysed by 3-hydroxyacyl-[acyl-carrier protein] dehydratase / trans-2-decenoyl-[acyl-carrier protein] isomerase: fabA.

## Other genes on the map
* acpP (MEALZ_2026): acyl carrier protein (ACP) [K02078]
* acpP (MEALZ_3633): Acyl carrier protein 2 [K02078]
* MEALZ_3634: Phosphopantetheine-binding protein [K02078]
* MEALZ_2721: conserved protein of unknown function [K02078]

The pathway described above: Fatty acid biosynthesis - Methylotuvimicrobium alcaliphilum
KEGG pathway mah00061
Class: Metabolism > Lipid metabolism

## Modules complete in this genome
* Fatty acid biosynthesis, initiation (M00082)
* Fatty acid biosynthesis, elongation (M00083)
